Purine nucleoside salvage in Microbacterium protaetiae

Class: Purine metabolism. Proteins placed by automatic annotation (unreviewed entries).

Member: purine-nucleoside phosphorylase (EC 2.4.2.1). Genes: ET475_11680 (A0A4P6EE61)
  a purine 2'-deoxy-D-ribonucleoside + phosphate = a purine nucleobase + 2-deoxy-alpha-D-ribose 1-phosphate [RHEA:36431]
